Biotin biosynthesis in Marine Group I thaumarchaeote SCGC AAA799-N04

Class: Cofactor biosynthesis. Proteins placed by automatic annotation (unreviewed entries).

Sub-pathway: 7,8-diaminononanoate from 8-amino-7-oxononanoate (SAM route)
Step 1 of 1: adenosylmethionine--8-amino-7-oxononanoate transaminase (EC 2.6.1.62). Genes: bioA (AAA799N04_00365, A0A081RPG2)
  (8S)-8-amino-7-oxononanoate + S-adenosyl-L-methionine = S-adenosyl-4-methylsulfanyl-2-oxobutanoate + (7R,8S)-7,8-diammoniononanoate [RHEA:16861]

Sub-pathway: biotin from 7,8-diaminononanoate
Step 1 of 2: dethiobiotin synthase (EC 6.3.3.3). Genes: bioD (AAA799N04_00367, A0A081RPG4)
  (7R,8S)-7,8-diammoniononanoate + CO2 + ATP = (4R,5S)-dethiobiotin + ADP + phosphate + 3 H(+) [RHEA:15805]
Step 2 of 2: biotin synthase (EC 2.8.1.6). Genes: bioB (AAA799N04_00364, A0A081RPG1)
  (4R,5S)-dethiobiotin + (sulfur carrier)-SH + 2 reduced [2Fe-2S]-[ferredoxin] + 2 S-adenosyl-L-methionine = (sulfur carrier)-H + biotin + 2 5'-deoxyadenosine + 2 L-methionine + 2 oxidized [2Fe-2S]-[ferredoxin] [RHEA:22060]
